L-methionine biosynthesis via salvage pathway in Aspergillus thermomutatus

Class: Amino-acid biosynthesis. Proteins placed by automatic annotation (unreviewed entries).

Sub-pathway: S-methyl-5-thio-alpha-D-ribose 1-phosphate from S-methyl-5'-thioadenosine (phosphorylase route)
Step 1 of 1: S-methyl-5'-thioadenosine phosphorylase (EC 2.4.2.28). Genes: CDV56_101706 (A0A397G9K3)
  S-methyl-5'-thioadenosine + phosphate = 5-(methylsulfanyl)-alpha-D-ribose 1-phosphate + adenine [RHEA:11852]

Sub-pathway: L-methionine from S-methyl-5-thio-alpha-D-ribose 1-phosphate
Step 1 of 6: S-methyl-5-thioribose-1-phosphate isomerase (EC 5.3.1.23). Genes: MRI1 (CDV56_108262, A0A397H0U5)
  5-(methylsulfanyl)-alpha-D-ribose 1-phosphate = 5-(methylsulfanyl)-D-ribulose 1-phosphate [RHEA:19989]
Step 2 of 6: methylthioribulose 1-phosphate dehydratase (EC 4.2.1.109). Genes: MDE1 (CDV56_108486, A0A397I0F4)
  5-(methylsulfanyl)-D-ribulose 1-phosphate = 5-methylsulfanyl-2,3-dioxopentyl phosphate + H2O [RHEA:15549]
Step 5 of 6: acireductone dioxygenase (Fe(2+)-requiring) (EC 1.13.11.54); acireductone dioxygenase (Ni(2+)-requiring) (EC 1.13.11.53). Genes: ADI1 (CDV56_100052, A0A397FX57)
  1,2-dihydroxy-5-(methylsulfanyl)pent-1-en-3-one + O2 = 4-methylsulfanyl-2-oxobutanoate + formate + 2 H(+) [RHEA:24504]
  1,2-dihydroxy-5-(methylsulfanyl)pent-1-en-3-one + O2 = 3-(methylsulfanyl)propanoate + CO + formate + 2 H(+) [RHEA:14161]
